Organism: Coffea canephora
Source: MapMan bin assignment (PLAZA 5.0)

Genes assigned to this bin (1):
- Cc04_g14000

MapMan bin: Protein translocation > peroxisome > importomer translocation system > cargo-receptor docking complex > component Pex14
Identifier: 23.4.1.2.2
Parent bin: Protein translocation > peroxisome > importomer translocation system > cargo-receptor docking complex
